Folate polyglutamylation II

Organism: Trifolium pratense
Source: Plant Reactome R-TPR-1119484; GO: tetrahydrofolylpolyglutamate biosynthetic process (GO:0046901)

Inferred computationally, by protein orthology, from the curated rice pathway; names of forms and residue numbers follow that pathway's proteins.

Parent pathway: Cofactor biosyntheses

Steps in order:

Reaction 1: Folatepolyglutamate(n)
a folylpolyglutamate(n+1) -> L-Glu + a folylpolyglutamate(n)
Compartment: cytosol
Enzyme or catalyst: Tp57577_TGAC_v2_gene16064, gamma-glutamyl-peptidase activity (EC 3.4.19.9)
Where:
  L-Glu = L-glutamate(1-)
Next: step 2

Reaction 2: a folylpolyglutamate(n)+L-glutamate+ATP->a folylpolyglutamate(n+1)+phosphate+ADP
a folylpolyglutamate(n) + L-Glu + ATP -> a folylpolyglutamate(n+1) + Pi + ADP
Compartment: cytosol
Enzyme or catalyst: Homologues of folylpolyglutamate synthetase (LOC_OS10G35940.1), tetrahydrofolylpolyglutamate synthase activity (EC 6.3.2.17)
Where:
  Homologues of folylpolyglutamate synthetase (LOC_OS10G35940.1) = any of Tp57577_TGAC_v2_gene25838, Tp57577_TGAC_v2_gene10326
Next: step 1

Members (3): Tp57577_TGAC_v2_gene10326, Tp57577_TGAC_v2_gene16064, Tp57577_TGAC_v2_gene25838